superpathway of L-lysine, L-threonine and L-methionine biosynthesis II

Organism: Citrullus lanatus subsp. vulgaris cv. Charleston Gray
Source: WatermelonCyc enzyme list, placed on PMN pathways by enzyme name (computationally predicted pathway/genome database)

Steps:
[L-homoserine biosynthesis]
1. L-aspartate + ATP => L-aspartyl-4-phosphate + ADP (EC 2.7.2.4; ASPARTATEKIN-RXN)
   enzyme: aspartate kinase, encoded by CLCG01G007810, CLCG08G001130
2. L-aspartyl-4-phosphate + NADPH + H+ <=> L-aspartate 4-semialdehyde + phosphate + NADP+ (EC 1.2.1.11; ASPARTATE-SEMIALDEHYDE-DEHYDROGENASE-RXN)
   enzyme: aspartate-semialdehyde dehydrogenase, encoded by CLCG07G005480
3. L-aspartate 4-semialdehyde + NAD(P)H + H+ => L-homoserine + NAD(P)+ (EC 1.1.1.3; HOMOSERDEHYDROG-RXN)
   enzyme: homoserine dehydrogenase, encoded by CLCG08G001130, CLCG03G014190
[L-methionine biosynthesis II (plants)]
4. L-homoserine + ATP => H+ + O-phospho-L-homoserine + ADP (EC 2.7.1.39; HOMOSERKIN-RXN)
   enzyme: homoserine kinase, encoded by CLCG02G003360
5. L-cysteine + O-phospho-L-homoserine => L-cystathionine + phosphate (EC 2.5.1.48; CYSPH-RXN)
   no enzyme is linked to this step in the database
6. L-cystathionine => 2-aminoprop-2-enoate + L-homocysteine (EC 4.4.1.8; RXN-15131)
   no enzyme is linked to this step in the database
7. 2-aminoprop-2-enoate => 2-iminopropanoate (RXN-15124; spontaneous)
8. 2-iminopropanoate + H2O => pyruvate + ammonium (EC 3.5.99.10; RXN-15127; spontaneous)
   enzyme: 2-iminopropanoate deaminase, encoded by CLCG10G005350, CLCG10G005360
9. 5-methyltetrahydropteroyl tri-L-glutamate + L-homocysteine => tetrahydropteroyl tri-L-glutamate + L-methionine (EC 2.1.1.14; HOMOCYSMET-RXN)
   enzyme: cobalamin-independent homocysteine transmethylase, encoded by CLCG03G014400, CLCG10G013630, CLCG10G015970
   follows step 6
[L-lysine biosynthesis VI]
10. pyruvate + L-aspartate 4-semialdehyde => (2S,4S)-4-hydroxy-2,3,4,5-tetrahydrodipicolinate + H2O + H+ (EC 4.3.3.7; DIHYDRODIPICSYN-RXN)
   enzyme: 4-hydroxy-tetrahydrodipicolinate synthase, encoded by CLCG05G002140
   follows step 2
11. (2S,4S)-4-hydroxy-2,3,4,5-tetrahydrodipicolinate + NAD(P)H + H+ => (S)-2,3,4,5-tetrahydrodipicolinate + NAD(P)+ + H2O (EC 1.17.1.8; RXN-14014)
   enzyme: 4-hydroxy-tetrahydrodipicolinate reductase, encoded by CLCG05G007820, CLCG09G010780
12. (S)-2,3,4,5-tetrahydrodipicolinate + L-glutamate + H2O + H+ <=> L,L-diaminopimelate + 2-oxoglutarate (EC 2.6.1.83; RXN-7737)
   enzyme: L,L-diaminopimelate aminotransferase, encoded by CLCG11G007960, CLCG10G009860
13. L,L-diaminopimelate => meso-diaminopimelate (EC 5.1.1.7; DIAMINOPIMEPIM-RXN)
   enzyme: diaminopimelate epimerase, encoded by CLCG04G008480
14. meso-diaminopimelate + H+ => L-lysine + CO2 (EC 4.1.1.20; DIAMINOPIMDECARB-RXN)
   enzyme: diaminopimelate decarboxylase, encoded by CLCG11G004220
[L-threonine biosynthesis]
15. O-phospho-L-homoserine + H2O => phosphate + L-threonine (EC 4.2.3.1; THRESYN-RXN)
   enzyme: threonine synthase, encoded by CLCG11G001600, CLCG03G015330
   follows step 4

Genes (19): CLCG01G007810, CLCG08G001130, CLCG07G005480, CLCG03G014190, CLCG02G003360, CLCG10G005350, CLCG10G005360, CLCG03G014400, CLCG10G013630, CLCG10G015970, CLCG05G002140, CLCG05G007820, CLCG09G010780, CLCG11G007960, CLCG10G009860, CLCG04G008480, CLCG11G004220, CLCG11G001600, CLCG03G015330

Identifier: PWY-724
Pathway class: Amino Acid Biosynthesis
Sub-pathways: L-lysine biosynthesis VI; L-homoserine biosynthesis; L-methionine biosynthesis II (plants); L-threonine biosynthesis
Evidence in the reference record: computational

Summary (from the reference record of this pathway):
Summary from MetaCyc: Unlike the microbial aspartate superpathway where O-succinyl-homoserine is the intermediate for methionine biosynthesis from homoserine whereas O-phospho-homoserine is the intermediate for threonine biosynthesis (see superpathway of L-lysine, L-threonine and L-methionine biosynthesis I), plants utilize O-phospho-homoserine for the synthesis of both methionine and threonine. Thus in the plant aspartate superpathway O-phospho-homoserine is the branching point for methione and threonine biosynthesis, whereas in the microbial super pathway homoserine is the branching point.
